AGORA2 Roseburia faecis ERR2230155: Tyrosine metabolism
Organism: Roseburia faecis ERR2230155
3 reactions and 5 genes.

reaction | equation | compartment | EC | gene rule | PMID
PPND: prephenate dehydrogenase | NAD+ + Prephenate -> 3-(4-hydroxyphenyl)pyruvate + CO2 + NADH | cytosol | 1.3.1.12 | ERR2230155.contigs.RAST.CDS.3205 | -
TYRTA: Tyrosine Transaminase | 2-Oxoglutarate + L-tyrosine <-> 3-(4-hydroxyphenyl)pyruvate + L-glutamate | cytosol | 2.6.1.1, 2.6.1.5, 2.6.1.57, 2.6.1.9 | (ERR2230155.contigs.RAST.CDS.2985 or ERR2230155.contigs.RAST.CDS.285 or ERR2230155.contigs.RAST.CDS.3572) or ERR2230155.contigs.RAST.CDS.285 or (unknown gene and ERR2230155.contigs.RAST.CDS.2859) | -
PPND2: PrephenateNADP+ oxidoreductase(decarboxylating) | NADP+ + Prephenate -> 3-(4-hydroxyphenyl)pyruvate + CO2 + NADPH | cytosol | 1.3.1.13 | ERR2230155.contigs.RAST.CDS.3205 | -